Organism: Corchorus olitorius

Inferred computationally, by protein orthology, from the curated rice pathway; names of forms and residue numbers follow that pathway's proteins.

Steps:

1. syn-copalyl diphosphate->stemar-13-ene
syn-copalyl diphosphate -> stemar-13-ene
Location: plastid stroma
Enzyme or catalyst: A0A1R3I5L9
Where:
  syn-copalyl diphosphate = 5alpha,9beta,10alpha-labda-8(20),13-dien-15-yl diphosphate

Genes (1): A0A1R3I5L9

These steps make up the pathway: Oryzalexin S biosynthesis
Plant Reactome R-COL-1119521; GO: diterpene phytoalexin biosynthetic process (GO:0051502)

Parent pathway: Secondary metabolism